Protoheme biosynthesis in Vreelandella salicampi

Class: Porphyrin-containing compound metabolism. Proteins placed by automatic annotation (unreviewed entries).

Sub-pathway: protoheme from protoporphyrin-IX
Step 1 of 1: protoporphyrin ferrochelatase (EC 4.98.1.1); coproporphyrin ferrochelatase (EC 4.99.1.9). Genes: hemH (HZS81_01915, A0A7Z0LII0)
  heme b + 2 H(+) = protoporphyrin IX + Fe(2+) [RHEA:22584]
  Fe-coproporphyrin III + 2 H(+) = coproporphyrin III + Fe(2+) [RHEA:49572]

Not placed at a step:
Other members. Genes: HZS81_10225 (A0A7Z0LLM8)
